Huntington disease - Vicugna pacos (alpaca)
KEGG pathway vpc05016
Organism: Vicugna pacos (alpaca) (Eukaryotes > Animals > Mammals > Artiodactyla)
Projected from a reference pathway through KEGG orthologs, so not all of it need apply to this organism.
Class: Human Diseases > Neurodegenerative disease

Huntington disease (HD) is an autosomal-dominant neurodegenerative disorder that primarily affects medium spiny striatal neurons (MSN). The symptoms are choreiform, involuntary movements, personality changes and dementia. HD is caused by a CAG repeat expansion in the IT15 gene, which results in a long stretch of polyglutamine (polyQ) close to the amino-terminus of the HD protein huntingtin (Htt). Mutant Htt (mHtt) has effects both in the cytoplasm and in the nucleus. Full-length huntingtin is cleaved by proteases in the cytoplasm, leading to the formation of cytoplasmic and neuritic aggregates. mHtt also alters vesicular transport and recycling, causes cytosolic and mitochondrial Ca2+  overload, triggers endoplasmic reticulum stress through proteasomal dysfunction, and impairs autophagy function, increasing neuronal death susceptibility. N-terminal fragments containing the polyQ strech translocate to the nucleus where they impair transcription and induce neuronal death.

[Interactions and regulation (reference wiring, genes placed by orthology)]
- HTT has lost its interaction with REST/102526304 [REST].
- The complex of REST/102526304 [REST] + RCOR1 + SIN3A + HDAC1/HDAC2 represses expression of BDNF.
- HTT has lost its interaction with the complex of CLTA/CLTB/CLTC + AP2A1 group (AP2A1, AP2A2, AP2B1, AP2M1, AP2S1, 102535489 [AP2S1]) + HIP1.
- HTT activates MAPK8/MAPK10/MAPK9.
- MAPK8/MAPK10/MAPK9 inhibits KIF5C group (KIF5C, KIF5A, KIF5B, KLC1, KLC2, KLC4, KLC3) by phosphorylation.
- HTT has lost its interaction with HIP1.
- The complex of HIP1 + IFT57 + CASP8 activates CASP3.
- The complex of CREB1 group (CREB1, CREB3L3, CREB3L4, CREB3L1, CREB3, CREB3L2, CREB5) + HTT + TAF4/TAF4B has lost its interaction with PPARGC1A.
- PPARGC1A has lost its interaction with TFAM, NRF1, SOD1, SOD2 and GPX2 group (GPX2, GPX8, GPX7, GPX3, GPX1, GPX5, GPX6).
- HTT inhibits STX1A.
- STX1A inhibits CACNA1B.
- The complex of HTT + TP53 induces expression of BAX and BBC3.
- L-Glutamate activates GRM5, GRIN1/GRIN2B and GRIA1 group (GRIA1, GRIA2, GRIA3, GRIA4).
- GRM5 activates 102536841 [GNAQ].
- 102536841 [GNAQ] activates PLCB1 group (PLCB1, PLCB4, PLCB2, PLCB3).
- PLCB1 group activates D-myo-Inositol 1,4,5-trisphosphate.
- D-myo-Inositol 1,4,5-trisphosphate activates ITPR1.
- DLG4 activates GRIN1/GRIN2B.
- Calcium cation activates TGM2.
- HTT activates ITPR1.
- HTT inhibits SDHA group (SDHA, SDHB, SDHC, SDHD) and UQCRFS1 group (UQCRFS1, CYTB, CYC1, UQCRC1, UQCRC2, UQCRH, UQCRB, UQCRQ, UQCR10, UQCR11, 102527563 [QCR7]).
- HTT indirectly inhibits KCNJ10.
- The complex of ERN1 + TRAF2 activates MAP3K5.
- MAP3K5 activates MAP2K7.
- MAP2K7 activates MAPK8/MAPK10/MAPK9 by phosphorylation.
- HTT activates MAP3K10.
- HTT inhibits the complex of PSMA6 group (PSMA6, PSMA2, PSMA4, PSMA7, PSMA8, PSMA5, PSMA1, PSMA3, PSMB6, PSMB7, PSMB3, PSMB2, PSMB5, PSMB1, PSMB4) + PSMC2 group (PSMC2, PSMC1, PSMC4, PSMC6, PSMC3, PSMC5, PSMD2, PSMD1, PSMD3, PSMD9, PSMD12, PSMD11, PSMD6, PSMD7, PSMD13, PSMD4, PSMD14, PSMD8, SEM1).
- MAP3K10 activates MAP2K7 by phosphorylation.
- CYCS/102534683 [CYC] activates CASP9.
- CASP9 activates CASP3.
- APAF1 activates CASP9.
- MTOR inhibits the complex of ULK1/ULK2 + ATG13 + RB1CC1 + ATG101 by phosphorylation.
- AMBRA1 activates BECN1/BECN2 by phosphorylation.
- HTT inhibits BECN1/BECN2.
- ATG2B/ATG2A binds WIPI2/WIPI1.
- RB1CC1 activates the complex of BECN1/BECN2 + PIK3R4 + NRBF2 + PIK3C3 + ATG14 by phosphorylation.
- The complex of BECN1/BECN2 + PIK3R4 + NRBF2 + PIK3C3 + ATG14 activates 1-Phosphatidyl-1D-myo-inositol 3-phosphate.
- 1-Phosphatidyl-1D-myo-inositol 3-phosphate activates WIPI2/WIPI1.

[Genes]
- SDHA (102537928): succinate dehydrogenase [ubiquinone] flavoprotein subunit, mitochondrial isoform X1 [K00234; EC 1.3.5.1]
- SDHB (102541082): succinate dehydrogenase [ubiquinone] iron-sulfur subunit, mitochondrial [K00235; EC 1.3.5.1]
- SDHC (102533226): succinate dehydrogenase cytochrome b560 subunit, mitochondrial isoform X1 [K00236]
- SDHD (102540794): succinate dehydrogenase [ubiquinone] cytochrome b small subunit, mitochondrial [K00237]
- UQCRFS1 (102531964): cytochrome b-c1 complex subunit Rieske, mitochondrial isoform X1 [K00411; EC 7.1.1.8]
- CYTB (809426): cytochrome b [K00412]
- CYC1 (102536999): cytochrome c1, heme protein, mitochondrial [K00413]
- UQCRC1 (102527945): cytochrome b-c1 complex subunit 1, mitochondrial [K00414]
- UQCRC2 (102543034): cytochrome b-c1 complex subunit 2, mitochondrial isoform X1 [K00415]
- UQCRH (102537356): cytochrome b-c1 complex subunit 6, mitochondrial isoform X1 [K00416]
- 102527563: cytochrome b-c1 complex subunit 7 [K00417]
- UQCRB (102541957): cytochrome b-c1 complex subunit 7 [K00417]
- UQCRQ (102540022): cytochrome b-c1 complex subunit 8 [K00418]
- UQCR10 (102544889): cytochrome b-c1 complex subunit 9 [K00419]
- UQCR11 (107033710): cytochrome b-c1 complex subunit 10 [K00420]
- GPX2 (102525291): glutathione peroxidase 2 [K00432; EC 1.11.1.9]
- GPX8 (102525939): probable glutathione peroxidase 8 isoform X1 [K00432; EC 1.11.1.9]
- GPX7 (102530163): glutathione peroxidase 7 [K00432; EC 1.11.1.9]
- GPX3 (102541812): glutathione peroxidase 3 [K00432; EC 1.11.1.9]
- GPX1 (102544268): glutathione peroxidase 1 [K00432; EC 1.11.1.9]
- GPX5 (102545352): epididymal secretory glutathione peroxidase isoform X1 [K00432; EC 1.11.1.9]
- GPX6 (102545764): glutathione peroxidase 6 isoform X1 [K00432; EC 1.11.1.9]
- PIK3C3 (102538248): LOW QUALITY PROTEIN: phosphatidylinositol 3-kinase catalytic subunit type 3 [K00914; EC 2.7.1.137]
- APAF1 (102538116): apoptotic protease-activating factor 1 isoform X3 [K02084]
- ATP8 (809430): ATP synthase F0 subunit 8 [K02125]
- ATP6 (809431): ATP synthase F0 subunit 6 [K02126]
- ATP5PB (102545274): ATP synthase F(0) complex subunit B1, mitochondrial [K02127]
- 116280385: LOW QUALITY PROTEIN: ATP synthase F(0) complex subunit B1, mitochondrial-like [K02127]
- ATP5MC2 (102527040): ATP synthase F(0) complex subunit C2, mitochondrial [K02128]
- ATP5MC3 (102542870): ATP synthase F(0) complex subunit C3, mitochondrial [K02128]
- ATP5MC1 (102545086): ATP synthase F(0) complex subunit C1, mitochondrial [K02128]
- ATP5PF (102534637): ATP synthase-coupling factor 6, mitochondrial [K02131]
- ATP5F1A (102531916): ATP synthase subunit alpha, mitochondrial [K02132]
- ATP5F1B (102527195): ATP synthase subunit beta, mitochondrial [K02133; EC 7.1.2.2]
- ATP5F1D (102527480): ATP synthase subunit delta, mitochondrial [K02134]
- 116285262: ATP synthase subunit epsilon, mitochondrial [K02135]
- ATP5F1C (102536529): ATP synthase subunit gamma, mitochondrial isoform X1 [K02136]
- 102529373: ATP synthase subunit O, mitochondrial [K02137]
- ATP5PO (102543382): ATP synthase subunit O, mitochondrial [K02137]
- ATP5PD (102529615): ATP synthase subunit d, mitochondrial [K02138]
- BAX (102543566): apoptosis regulator BAX isoform X1 [K02159]
- CASP3 (102541258): caspase-3 [K02187; EC 3.4.22.56]
- COX1 (809429): cytochrome c oxidase subunit I [K02256; EC 7.1.1.9]
- COX2 (809428): cytochrome c oxidase subunit II [K02261]
- COX3 (809427): cytochrome c oxidase subunit III [K02262]
- COX4I2 (102531685): cytochrome c oxidase subunit 4 isoform 2, mitochondrial isoform X3 [K02263]
- COX4I1 (102542090): cytochrome c oxidase subunit 4 isoform 1, mitochondrial [K02263]
- COX5A (102531058): cytochrome c oxidase subunit 5A, mitochondrial [K02264]
- COX5B (102535574): cytochrome c oxidase subunit 5B, mitochondrial [K02265]
- COX6A1 (102525188): cytochrome c oxidase subunit 6A1, mitochondrial [K02266]
- COX6A2 (102532905): cytochrome c oxidase subunit 6A2, mitochondrial [K02266]
- COX6B1 (102529630): cytochrome c oxidase subunit 6B1 [K02267]
- COX6B2 (102531509): cytochrome c oxidase subunit 6B2 [K02267]
- 102535870: cytochrome c oxidase subunit 6B1-like [K02267]
- 102536543: cytochrome c oxidase subunit 6B1-like [K02267]
- COX6C (116285593): uncharacterized protein LOC116285593 [K02268]
- COX7A2 (102538808): cytochrome c oxidase subunit 7A2, mitochondrial [K02270]
- COX7A2L (102539271): cytochrome c oxidase subunit 7A-related protein, mitochondrial [K02270]
- 102544618: cytochrome c oxidase subunit 7A-related protein, mitochondrial [K02270]
- COX7A1 (102545108): cytochrome c oxidase subunit 7A1, mitochondrial [K02270]
- COX7B (102527993): cytochrome c oxidase subunit 7B, mitochondrial [K02271]
- COX7B2 (102540595): cytochrome c oxidase subunit 7B2, mitochondrial [K02271]
- COX7C (116278795): cytochrome c oxidase subunit 7C, mitochondrial [K02272]
- COX8A (116285480): cytochrome c oxidase subunit 8A, mitochondrial [K02273]
- PSMA1 (102539013): proteasome subunit alpha type-1 [K02725; EC 3.4.25.1]
- PSMA2 (102544360): proteasome subunit alpha type-2 [K02726; EC 3.4.25.1]
- PSMA3 (102525848): proteasome subunit alpha type-3 [K02727; EC 3.4.25.1]
- PSMA4 (102538609): proteasome subunit alpha type-4 [K02728; EC 3.4.25.1]
- PSMA5 (102544709): proteasome subunit alpha type-5 isoform X1 [K02729; EC 3.4.25.1]
- PSMA6 (102541835): proteasome subunit alpha type-6 [K02730; EC 3.4.25.1]
- PSMA7 (102529959): proteasome subunit alpha type-7 isoform X1 [K02731; EC 3.4.25.1]
- PSMA8 (102532273): proteasome subunit alpha-type 8 [K02731; EC 3.4.25.1]
- PSMB1 (102543253): proteasome subunit beta type-1 isoform X1 [K02732; EC 3.4.25.1]
- PSMB2 (102543245): proteasome subunit beta type-2 [K02734; EC 3.4.25.1]
- PSMB3 (102533626): proteasome subunit beta type-3 [K02735; EC 3.4.25.1]
- PSMB4 (102531100): proteasome subunit beta type-4 [K02736; EC 3.4.25.1]
- PSMB5 (102531997): proteasome subunit beta type-5 [K02737; EC 3.4.25.1]
- PSMB6 (102537538): proteasome subunit beta type-6 isoform X1 [K02738; EC 3.4.25.1]
- PSMB7 (102534599): proteasome subunit beta type-7 isoform X1 [K02739; EC 3.4.25.1]
- POLR2A (102541958): DNA-directed RNA polymerase II subunit RPB1 [K03006; EC 2.7.7.6]
- POLR2L (107035057): DNA-directed RNA polymerases I, II, and III subunit RPABC5 [K03007]
- POLR2J (102527716): DNA-directed RNA polymerase II subunit RPB11-a [K03008]
- POLR2K (107034357): DNA-directed RNA polymerases I, II, and III subunit RPABC4 [K03009]
- POLR2B (102545056): DNA-directed RNA polymerase II subunit RPB2 [K03010; EC 2.7.7.6]
- POLR2C (102525589): DNA-directed RNA polymerase II subunit RPB3 [K03011]
- POLR2D (102528905): DNA-directed RNA polymerase II subunit RPB4 [K03012]
- POLR2E (102545207): DNA-directed RNA polymerases I, II, and III subunit RPABC1 [K03013]
- POLR2F (102524684): DNA-directed RNA polymerases I, II, and III subunit RPABC2 [K03014]
- POLR2G (102536626): DNA-directed RNA polymerase II subunit RPB7 isoform X1 [K03015]
- POLR2H (102537947): DNA-directed RNA polymerases I, II, and III subunit RPABC3 [K03016]
- POLR2I (102545875): DNA-directed RNA polymerase II subunit RPB9 isoform X1 [K03017]
- PSMD2 (102540298): 26S proteasome regulatory subunit N1 [K03028]
- PSMD4 (102528935): 26S proteasome regulatory subunit N10 [K03029]
- PSMD14 (102541833): 26S proteasome regulatory subunit N11 [K03030]
- PSMD8 (102534794): 26S proteasome regulatory subunit N12 [K03031]
- PSMD1 (102527224): 26S proteasome regulatory subunit N2 [K03032]
- PSMD3 (102542831): 26S proteasome regulatory subunit N3 [K03033]
- PSMD12 (102540854): 26S proteasome regulatory subunit N5 [K03035]
- PSMD11 (102540015): 26S proteasome regulatory subunit N6 [K03036]
- PSMD6 (102532213): 26S proteasome regulatory subunit N7 [K03037]
- PSMD7 (102545028): 26S proteasome regulatory subunit N8 [K03038]
- PSMD13 (102540216): 26S proteasome regulatory subunit N9 [K03039]
- PSMC2 (102534950): 26S proteasome regulatory subunit T1 [K03061]
- PSMC1 (102538764): 26S proteasome regulatory subunit T2 [K03062]
- PSMC4 (102525656): 26S proteasome regulatory subunit T3 [K03063]
- PSMC6 (102535802): 26S proteasome regulatory subunit T4 [K03064]
- PSMC3 (102528197): 26S proteasome regulatory subunit T5 [K03065]
- PSMC5 (102536304): 26S proteasome regulatory subunit T6 [K03066]
- TBPL2 (102530325): transcription initiation factor TFIID TATA-box-binding protein [K03120]
- TBPL1 (102541432): transcription initiation factor TFIID TATA-box-binding protein [K03120]
- TBP (102543509): transcription initiation factor TFIID TATA-box-binding protein [K03120]
- TAF4 (102530472): transcription initiation factor TFIID subunit 4 [K03129]
- TAF4B (102532024): transcription initiation factor TFIID subunit 4 [K03129]
- TRAF2 (102537793): TNF receptor-associated factor 2 [K03173; EC 2.3.2.27]
- ND1 (809425): NADH dehydrogenase subunit 1 [K03878; EC 7.1.1.2]
- ND2 (809424): NADH dehydrogenase subunit 2 [K03879; EC 7.1.1.2]
- ND3 (809423): NADH dehydrogenase subunit 3 [K03880; EC 7.1.1.2]
- ND4 (809433): NADH dehydrogenase subunit 4 [K03881; EC 7.1.1.2]
- ND4L (809422): NADH dehydrogenase subunit 4L [K03882; EC 7.1.1.2]
- ND5 (809432): NADH dehydrogenase subunit 5 [K03883; EC 7.1.1.2]
- ND6 (809421): NADH dehydrogenase subunit 6 [K03884; EC 7.1.1.2]
- NDUFS1 (102527215): NADH-ubiquinone oxidoreductase 75 kDa subunit, mitochondrial [K03934; EC 7.1.1.2]
- NDUFS2 (102530062): NADH dehydrogenase [ubiquinone] iron-sulfur protein 2, mitochondrial [K03935; EC 7.1.1.2]
- NDUFS4 (102545302): NADH dehydrogenase [ubiquinone] iron-sulfur protein 4, mitochondrial isoform X1 [K03937]
- NDUFS5 (102533367): NADH dehydrogenase [ubiquinone] iron-sulfur protein 5 [K03938]
- NDUFS6 (102540111): NADH dehydrogenase [ubiquinone] iron-sulfur protein 6, mitochondrial [K03939]
- NDUFS7 (102544411): NADH dehydrogenase [ubiquinone] iron-sulfur protein 7, mitochondrial isoform X1 [K03940; EC 7.1.1.2]
- NDUFS8 (102539766): NADH dehydrogenase [ubiquinone] iron-sulfur protein 8, mitochondrial [K03941; EC 7.1.1.2]
- NDUFV1 (102525385): NADH dehydrogenase [ubiquinone] flavoprotein 1, mitochondrial [K03942; EC 7.1.1.2]
- NDUFV2 (102532562): NADH dehydrogenase [ubiquinone] flavoprotein 2, mitochondrial [K03943; EC 7.1.1.2]
- NDUFV3 (102533334): NADH dehydrogenase [ubiquinone] flavoprotein 3, mitochondrial [K03944]
- 116277286: NADH dehydrogenase [ubiquinone] flavoprotein 3, mitochondrial-like [K03944]
- NDUFA1 (116277276): NADH dehydrogenase [ubiquinone] 1 alpha subcomplex subunit 1 [K03945]
- NDUFA2 (102545551): NADH dehydrogenase [ubiquinone] 1 alpha subcomplex subunit 2 isoform X2 [K03946]
- COXFA4 (102529038): cytochrome c oxidase subunit NDUFA4 [K03948]
- COXFA4L2 (102545369): NADH dehydrogenase [ubiquinone] 1 alpha subcomplex subunit 4-like 2 [K03948]
- NDUFA5 (102532337): NADH dehydrogenase [ubiquinone] 1 alpha subcomplex subunit 5 [K03949]
- NDUFA6 (102542319): NADH dehydrogenase [ubiquinone] 1 alpha subcomplex subunit 6 [K03950]
- NDUFA7 (102540724): NADH dehydrogenase [ubiquinone] 1 alpha subcomplex subunit 7 [K03951]
- NDUFA8 (102541381): NADH dehydrogenase [ubiquinone] 1 alpha subcomplex subunit 8 isoform X1 [K03952]
- NDUFA9 (102545483): NADH dehydrogenase [ubiquinone] 1 alpha subcomplex subunit 9, mitochondrial [K03953]
- NDUFA10 (102529865): NADH dehydrogenase [ubiquinone] 1 alpha subcomplex subunit 10, mitochondrial [K03954]
- NDUFAB1 (102525012): acyl carrier protein, mitochondrial [K03955]
- NDUFA11 (102531947): NADH dehydrogenase [ubiquinone] 1 alpha subcomplex subunit 11 [K03956]
- NDUFB1 (116281018): NADH dehydrogenase [ubiquinone] 1 beta subcomplex subunit 1 [K03957]
- NDUFB2 (102528538): NADH dehydrogenase [ubiquinone] 1 beta subcomplex subunit 2, mitochondrial [K03958]
- NDUFB3 (102541378): NADH dehydrogenase [ubiquinone] 1 beta subcomplex subunit 3 [K03959]
- NDUFB4 (102541999): NADH dehydrogenase [ubiquinone] 1 beta subcomplex subunit 4 [K03960]
- NDUFB5 (102545837): NADH dehydrogenase [ubiquinone] 1 beta subcomplex subunit 5, mitochondrial [K03961]
- NDUFB6 (102531674): NADH dehydrogenase [ubiquinone] 1 beta subcomplex subunit 6 [K03962]
- NDUFB7 (102546139): NADH dehydrogenase [ubiquinone] 1 beta subcomplex subunit 7 [K03963]
- NDUFB8 (102532297): NADH dehydrogenase [ubiquinone] 1 beta subcomplex subunit 8, mitochondrial [K03964]
- NDUFB9 (102538521): NADH dehydrogenase [ubiquinone] 1 beta subcomplex subunit 9 [K03965]
- NDUFB10 (102544402): NADH dehydrogenase [ubiquinone] 1 beta subcomplex subunit 10 [K03966]
- NDUFC1 (102526408): LOW QUALITY PROTEIN: NADH dehydrogenase [ubiquinone] 1 subunit C1, mitochondrial [K03967]
- NDUFC2 (102545496): NADH dehydrogenase [ubiquinone] 1 subunit C2 [K03968]
- BDNF (102532564): LOW QUALITY PROTEIN: brain-derived neurotrophic factor [K04355]
- CASP8 (102542071): caspase-8 [K04398; EC 3.4.22.61]
- CASP9 (116282869): caspase-9-like [K04399; EC 3.4.22.62]
- MAP3K10 (102543177): mitogen-activated protein kinase kinase kinase 10 [K04418; EC 2.7.11.25]
- MAP3K5 (102544996): mitogen-activated protein kinase kinase kinase 5 isoform X1 [K04426; EC 2.7.11.25]
- MAP2K7 (102525041): dual specificity mitogen-activated protein kinase kinase 7 isoform X1 [K04431; EC 2.7.12.2]
- MAPK8 (102528221): mitogen-activated protein kinase 8 isoform X1 [K04440; EC 2.7.11.24]
- MAPK10 (102539859): mitogen-activated protein kinase 10 [K04440; EC 2.7.11.24]
- MAPK9 (102543430): mitogen-activated protein kinase 9 isoform X1 [K04440; EC 2.7.11.24]
- TP53 (102530959): cellular tumor antigen p53 [K04451]
- EP300 (102531948): histone acetyltransferase p300 [K04498; EC 2.3.1.48]
- CREBBP (102535153): LOW QUALITY PROTEIN: CREB-binding protein [K04498; EC 2.3.1.48]
- HTT (102539614): huntingtin [K04533]
- HIP1 (102545689): huntingtin interacting protein 1 [K04559]
- STX1A (102542595): syntaxin 1A [K04560]
- SOD2 (102543832): superoxide dismutase [Mn], mitochondrial [K04564; EC 1.15.1.1]
- SOD1 (102545422): superoxide dismutase [Cu-Zn] [K04565; EC 1.15.1.1]
- GRM5 (102543854): metabotropic glutamate receptor 5 [K04604]
- 102536841: guanine nucleotide-binding protein G(q) subunit alpha [K04634]
- IFT57 (102527887): intraflagellar transport protein 57 [K04638]
- CLTA (102538334): clathrin light chain A isoform X1 [K04644]
- CLTB (102533458): clathrin light chain B [K04645]
- CLTC (102540304): clathrin heavy chain 1 isoform X2 [K04646]
- HAP1 (102530356): LOW QUALITY PROTEIN: huntingtin-associated protein 1 [K04647]
- DCTN1 (102538585): dynactin subunit 1 [K04648]
- SP1 (102540803): transcription factor Sp1 [K04684]
- CACNA1B (102539072): LOW QUALITY PROTEIN: voltage-dependent N-type calcium channel subunit alpha-1B [K04849]
- ITPR1 (102535688): LOW QUALITY PROTEIN: inositol 1,4,5-trisphosphate receptor type 1 [K04958]
- KCNJ10 (102541522): potassium inwardly-rectifying channel subfamily J member 10 [K05003]
- GRIA1 (102529534): glutamate receptor 1 isoform X1 [K05197]
- GRIA2 (102542018): glutamate receptor 2 isoform X3 [K05198]
- GRIA3 (102544562): glutamate receptor 3 isoform X1 [K05199]
- GRIA4 (102539059): glutamate receptor 4 isoform X1 [K05200]
- GRIN1 (102542783): glutamate receptor ionotropic, NMDA 1 [K05208]
- GRIN2B (102537026): glutamate receptor ionotropic, NMDA 2B [K05210]
- SLC1A2 (102542654): solute carrier family 1 (glial high affinity glutamate transporter), member 2 [K05613]
- SLC1A3 (102530896): excitatory amino acid transporter 1 isoform X1 [K05614]
- TGM2 (102546049): protein-glutamine gamma-glutamyltransferase 2 [K05625; EC 2.3.2.13]
- PLCB1 (102529315): 1-phosphatidylinositol 4,5-bisphosphate phosphodiesterase beta-1 isoform X1 [K05858; EC 3.1.4.11]
- PLCB4 (102529761): 1-phosphatidylinositol 4,5-bisphosphate phosphodiesterase beta-4 isoform X2 [K05858; EC 3.1.4.11]
- PLCB2 (102531845): 1-phosphatidylinositol 4,5-bisphosphate phosphodiesterase beta-2 [K05858; EC 3.1.4.11]
- PLCB3 (102538560): LOW QUALITY PROTEIN: 1-phosphatidylinositol 4,5-bisphosphate phosphodiesterase beta-3 [K05858; EC 3.1.4.11]
- VDAC1 (102538007): voltage-dependent anion-selective channel protein 1 [K05862]
- SLC25A31 (102539023): ADP/ATP translocase 4 [K05863]
- 102540562: LOW QUALITY PROTEIN: ADP/ATP translocase 2-like [K05863]
- SLC25A6 (102541487): ADP/ATP translocase 3 [K05863]
- SLC25A4 (102542346): ADP/ATP translocase 1 [K05863]
- CREB1 (102531048): cyclic AMP-responsive element-binding protein 1 isoform X1 [K05870]
- HDAC1 (102531069): histone deacetylase 1 [K06067; EC 3.5.1.98]
- HDAC2 (102540818): histone deacetylase 2 [K06067; EC 3.5.1.98]
- PSMD9 (102533276): 26S proteasome regulatory subunit N4 [K06693]
- PPARGC1A (102526442): peroxisome proliferator-activated receptor gamma coactivator 1-alpha isoform X2 [K07202]
- MTOR (102529880): LOW QUALITY PROTEIN: serine/threonine-protein kinase mTOR [K07203; EC 2.7.11.1]
- 102527740: tubulin alpha-1 chain-like [K07374]
- 102527946: tubulin alpha-1C chain-like isoform X1 [K07374]
- 102528113: tubulin alpha-1A chain-like [K07374]
- 102531296: tubulin alpha-1D chain [K07374]
- 102531320: tubulin alpha-1 chain-like [K07374]
- 102532432: tubulin alpha-1A chain-like [K07374]
- TUBA4A (102532857): tubulin alpha-4A chain [K07374]
- 102533275: tubulin alpha-1A chain-like [K07374]
- 102535993: tubulin alpha-3 chain-like [K07374]
- TUBA1C (102537205): tubulin alpha-1C chain [K07374]
- TUBA8 (102537241): tubulin alpha-8 chain [K07374]
- TUBAL3 (102541743): tubulin alpha chain-like 3 [K07374]
- TUBB2A (102526849): tubulin beta-2A chain [K07375]
- TUBB1 (102529187): tubulin beta-1 chain [K07375]
- 102529783: tubulin beta-3 chain [K07375]
- TUBB6 (102535696): tubulin beta-6 chain [K07375]
- TUBB (102536943): tubulin beta chain isoform X1 [K07375]
- TUBB4B (102541537): tubulin beta-4B chain [K07375]
- ULK2 (102542499): serine/threonine-protein kinase ULK2 isoform X2 [K08269; EC 2.7.11.1]
- ATG13 (102535524): autophagy-related protein 13 [K08331]
- PIK3R4 (102535091): phosphoinositide 3-kinase regulatory subunit 4 isoform X1 [K08333; EC 2.7.11.1]
- BECN1 (102535705): beclin [K08334]
- BECN2 (102541166): beclin [K08334]
- PPARG (102544597): peroxisome proliferator-activated receptor gamma isoform X1 [K08530]
- 102534683: cytochrome c, testis-specific [K08738]
- CYCS (102535382): cytochrome c [K08738]
- UCP1 (102536706): solute carrier family 25 (mitochondrial uncoupling protein), member 7 [K08769]
- ERN1 (102537861): serine/threonine-protein kinase/endoribonuclease IRE1 [K08852; EC 2.7.11.1, 3.1.26.-]
- CREB5 (102540303): cyclic AMP-responsive element-binding protein 5 isoform X5 [K09047]
- CREB3L3 (102534415): cyclic AMP-responsive element-binding protein 3-like protein 3 isoform X1 [K09048]
- CREB3L4 (102534951): cyclic AMP-responsive element-binding protein 3-like protein 4 isoform X1 [K09048]
- CREB3L1 (102538690): cyclic AMP-responsive element-binding protein 3-like protein 1 [K09048]
- CREB3 (102541872): cyclic AMP-responsive element-binding protein 3 [K09048]
- CREB3L2 (102544965): cyclic AMP-responsive element-binding protein 3-like protein 2 [K09048]
- 102526304: RE1-silencing transcription factor [K09222]
- REST (102538543): RE1-silencing transcription factor [K09222]
- PPIF (102525135): peptidyl-prolyl cis-trans isomerase F, mitochondrial [K09565; EC 5.2.1.8]
- BBC3 (102535421): Bcl-2-binding component 3 [K10132]
- KIF5C (102526061): kinesin heavy chain [K10396; EC 5.6.1.3]
- KIF5A (102528743): kinesin heavy chain isoform X3 [K10396; EC 5.6.1.3]
- KIF5B (102537442): kinesin-1 heavy chain isoform X1 [K10396; EC 5.6.1.3]
- KLC1 (102524757): kinesin light chain 1 isoform X4 [K10407]
- KLC2 (102533853): kinesin light chain 2 [K10407]
- KLC4 (102541041): kinesin light chain 4 isoform X1 [K10407]
- KLC3 (102541826): kinesin light chain 3 isoform X4 [K10407]
- DNAH6 (102525180): dynein axonemal heavy chain [K10408]
- DNAH12 (102530235): dynein axonemal heavy chain [K10408]
- DNAH1 (102532302): dynein axonemal heavy chain [K10408]
- DNAH8 (102533985): dynein axonemal heavy chain [K10408]
- DNAH17 (102536782): dynein axonemal heavy chain [K10408]
- DNAH3 (102537246): dynein axonemal heavy chain [K10408]
- DNAH2 (102541451): dynein axonemal heavy chain [K10408]
- DNAH10 (102541640): dynein axonemal heavy chain [K10408]
- DNAH7 (102541679): dynein axonemal heavy chain [K10408]
- DNAH11 (102543073): dynein axonemal heavy chain [K10408]
- DNAH5 (102544366): dynein axonemal heavy chain [K10408]
- DNAH14 (102545763): dynein axonemal heavy chain [K10408]
- DNAI1 (102545874): dynein axonemal intermediate chain 1 [K10409]
- DNALI1 (102537667): dynein axonemal light intermediate chain 1 [K10410]
- DNAL1 (102524875): dynein axonemal light chain 1 [K10411]
- DNAL4 (102529674): dynein axonemal light chain 4 [K10412]
- DCTN2 (102527124): dynactin subunit 2 isoform X9 [K10424]
- DCTN3 (102544734): dynactin subunit 3 [K10425]
- DCTN4 (102542545): dynactin subunit 4 isoform X2 [K10426]
- DCTN5 (102525516): dynactin subunit 5 [K10427]
- DCTN6 (102538310): dynactin subunit 6 [K10428]
- SEM1 (107033847): 26S proteasome complex subunit SEM1 [K10881]
- DNAI2 (102524903): dynein axonemal intermediate chain 2 [K11143]
- NDUFB11 (102526073): NADH dehydrogenase [ubiquinone] 1 beta subcomplex subunit 11, mitochondrial [K11351]
- NDUFA12 (102530402): NADH dehydrogenase [ubiquinone] 1 alpha subcomplex subunit 12 [K11352]
- NDUFA13 (102526228): NADH dehydrogenase [ubiquinone] 1 alpha subcomplex subunit 13 [K11353]
- SIN3A (102533758): paired amphipathic helix protein Sin3a [K11644]
- AP2A1 (102533508): AP-2 complex subunit alpha-1 isoform X1 [K11824]
- AP2A2 (102543709): AP-2 complex subunit alpha-2 isoform X2 [K11824]
- AP2B1 (102530436): AP-2 complex subunit beta-1 [K11825]
- AP2M1 (102542047): AP-2 complex subunit mu-1 [K11826]
- AP2S1 (102531884): AP-2 complex subunit sigma-1 [K11827]
- 102535489: AP-2 complex subunit sigma-1 [K11827]
- DLG4 (102538659): discs large protein 4 [K11828]
- RCOR1 (102534917): REST corepressor 1 [K11829]
- TFAM (102544519): transcription factor A, mitochondrial [K11830]
- NRF1 (102542298): nuclear respiratory factor 1 [K11831]
- VDAC2 (102540832): voltage-dependent anion-selective channel protein 2 [K15040]
- VDAC3 (102527881): voltage-dependent anion-selective channel protein 3 isoform X1 [K15041]
- ACTR1B (102540140): beta-centractin isoform X1 [K16575]
- ACTR1A (102542245): alpha-centractin [K16575]
- ACTR10 (102526237): actin-related protein 10 isoform X1 [K16576]
- RB1CC1 (102536494): RB1-inducible coiled-coil protein 1 [K17589]
- ATG14 (102531504): beclin 1-associated autophagy-related key regulator [K17889]
- ATG2B (102537173): autophagy-related protein 2 [K17906]
- ATG2A (102544202): autophagy-related protein 2 [K17906]
- WIPI2 (102535016): autophagy-related protein 18 [K17908]
- WIPI1 (102543841): autophagy-related protein 18 [K17908]
- AMBRA1 (102536199): activating molecule in BECN1-regulated autophagy protein 1 [K17985]
- ATG101 (102530520): autophagy-related protein 101 [K19730]
- NRBF2 (102525078): nuclear receptor-binding factor 2 [K21246]
- ULK1 (102537655): serine/threonine-protein kinase ULK1 isoform X1 [K21357; EC 2.7.11.1]
